A KEGG organism pathway
Organism: Brucepastera parasyntrophica (Prokaryotes > Bacteria > Spirochaetota > Brucepastera)
Projected from a reference pathway through KEGG orthologs, so not all of it need apply to this organism.

## Reactions
L-Methionine => S-Adenosyl-L-methionine. Orthophosphate + Diphosphate + S-Adenosyl-L-methionine <=> ATP + L-Methionine + H2O (R00177, EC 2.5.1.6). Catalysed by S-adenosylmethionine synthetase: metK (K7I13_08175).
3-Dehydroshikimate => 3,5-Dehydroshikimate. 3-Dehydroshikimate + NADP+ <=> 3,5-Dehydroshikimate + NADPH + H+ (R12885, EC 1.1.1.25). Catalysed by 3-dehydroquinate dehydratase / shikimate dehydrogenase: K7I13_06785.

The pathway described above: Biosynthesis of various plant secondary metabolites - Brucepastera parasyntrophica
KEGG pathway bpaa00999
Class: Metabolism > Biosynthesis of other secondary metabolites
